Methane metabolism in Alteromonas macleodii (strain DSM 17117 / Deep ecotype)
Subsystem of Path2Models BMID000000141289, a genome-scale metabolic model of Alteromonas macleodii (strain DSM 17117 / Deep ecotype). It holds 22 reactions and 30 genes.
The model assigns no subsystems; reactions are grouped by the KEGG pathway of their KEGG reaction, so a group may be only a fragment of its pathway. Arrows are two-way because the pipeline did not curate directions.

1. D-fructose-1,6-bisphosphate D-glyceraldehyde-3-phosphate-lyase (glycerone-phosphate-forming), EC 4.1.2.13
   D-fructofuranose 1,6-bisphosphate(4-) <=> D-glyceraldehyde 3-phosphate + glycerone phosphate  (intracellular)
   Genes: MADE_1004360

2. ATP:D-fructose-6-phosphate 1-phosphotransferase, EC 2.7.1.11
   H(+) + D-fructofuranose 1,6-bisphosphate(4-) + ADP <=> ATP + beta-D-fructofuranose 6-phosphate(2-)  (intracellular)
   Genes: MADE_1009720 or MADE_1001055

3. D-Fructose-1,6-bisphosphate 1-phosphohydrolase, EC 3.1.3.11
   H2O + D-fructofuranose 1,6-bisphosphate(4-) <=> beta-D-fructofuranose 6-phosphate(2-) + phosphate  (intracellular)
   Genes: MADE_1001055 or MADE_1009720

4. 3-Phosphoserine:2-oxoglutarate aminotransferase, EC 2.6.1.52
   2-oxoglutarate + O-phospho-L-serine <=> 3-phospho-hydroxypyruvate + L-glutamate  (intracellular)
   Genes: MADE_1010745

5. 3-Phospho-D-glycerate:NAD+ 2-oxidoreductase, EC 1.1.1.95
   H(+) + NADH(2-) + 3-phospho-hydroxypyruvate <=> 3-phospho-D-glycerate + NAD(+)  (intracellular)
   Genes: MADE_1014915

6. 2-Phospho-D-glycerate 2,3-phosphomutase, EC 5.4.2.1, 5.4.2.4
   3-phospho-D-glycerate <=> 2-phospho-D-glycerate  (intracellular)
   Genes: MADE_1002165 or MADE_1002230

7. 2-phospho-D-glycerate hydro-lyase (phosphoenolpyruvate-forming), EC 4.2.1.11
   H2O + phosphoenolpyruvate <=> 2-phospho-D-glycerate  (intracellular)
   Genes: MADE_1004715

8. D-Glycerate:NAD+ 2-oxidoreductase, EC 1.1.1.26, 1.1.1.29, 1.1.1.79, 1.1.1.81
   H(+) + NADH(2-) + 3-hydroxypyruvate <=> D-glycerate + NAD(+)  (intracellular)
   Genes: MADE_1011290 or MADE_1020190

9. S-(hydroxymethyl)glutathione dehydrogenase, EC 1.-.-.-, 1.1.1.284
   H(+) + NADH(2-) + S-formylglutathionate(1-) <=> S-(hydroxymethyl)glutathione(1-) + NAD(+)  (intracellular)
   Genes: MADE_1015495

10. methanol:NAD+ oxidoreductase, EC 1.1.1.244
   H(+) + NADH(2-) + formaldehyde <=> methanol + NAD(+)  (intracellular)
   Genes: MADE_1002620 or MADE_1009965 or MADE_1016605

11. Methanol:oxygen oxidereductase, EC 1.1.3.13
   hydrogen peroxide + formaldehyde <=> methanol + dioxygen  (intracellular)
   Genes: MADE_1002620 or MADE_1009965 or MADE_1016605

12. methanol:ferricytochrome-c oxidoreductase, EC 1.1.2.7
   2 H(+) + 2 ferrocytochrome c + formaldehyde <=> methanol + 2 ferricytochrome c  (intracellular)
   Genes: MADE_1002620 or MADE_1009965 or MADE_1016605

13. O-phospho-L-serine phosphohydrolase, EC 3.1.3.2, 3.1.3.26, 3.1.3.3, 3.1.3.8
   H2O + O-phospho-L-serine <=> L-serine + phosphate  (intracellular)
   Genes: MADE_1005155 or MADE_1012490

14. L-Serine:glyoxylate aminotransferase, EC 2.6.1.45
   L-serine + glyoxylate <=> glycine + 3-hydroxypyruvate  (intracellular)
   Genes: MADE_1010110 or MADE_1005185 or MADE_1012460

15. 5,10-Methylenetetrahydrofolate:glycine hydroxymethyltransferase, EC 2.1.2.1
   (6R)-5,10-methylenetetrahydrofolate + H2O + glycine <=> L-serine + (6S)-5,6,7,8-tetrahydrofolate  (intracellular)
   Genes: MADE_1005185 or MADE_1012460 or MADE_1014435

16. 5,10-methylenetetrahydromethanopterin:glycine hydroxymethyltransferase, EC 2.1.2.-, 2.1.2.1
   H2O + glycine + 5,10-methylenetetrahydromethanopterin(3-) <=> L-serine + 5,6,7,8-tetrahydromethanopterin(3-)  (intracellular)
   Genes: MADE_1005185 or MADE_1012460

17. acetyl-CoA:phosphate acetyltransferase, EC 2.3.1.8
   CoA + acetyl phosphate(2-) <=> acetyl-CoA(4-) + phosphate  (intracellular)
   Genes: MADE_1007125

18. pyruvate:ferredoxin 2-oxidoreductase (CoA-acetylating), EC 1.2.7.-, 1.2.7.1
   H(+) + CO(2) + reduced ferredoxin + acetyl-CoA(4-) <=> CoA + oxidized ferredoxin + pyruvate  (intracellular)
   Genes: MADE_1014970 or MADE_1014975 or MADE_1014980

19. ATP:pyruvate,water phosphotransferase, EC 2.7.9.2
   H2O + pyruvate + ATP <=> 2 H(+) + AMP + phosphoenolpyruvate + phosphate  (intracellular)
   Genes: MADE_1008600 or MADE_1011715

20. phosphate:oxaloacetate carboxy-lyase (adding phosphate;phosphoenolpyruvate-forming), EC 4.1.1.31
   H(+) + oxaloacetate + phosphate <=> CO(2) + H2O + phosphoenolpyruvate  (intracellular)
   Genes: MADE_1019805

21. ATP:acetate phosphotransferase, EC 2.7.2.1, 2.7.2.15
   acetyl phosphate(2-) + ADP <=> acetate + ATP  (intracellular)
   Genes: MADE_1007120

22. S-Formylglutathione hydrolase, EC 3.1.2.12
   H2O + S-formylglutathionate(1-) <=> H(+) + formate + glutathione  (intracellular)
   Genes: MADE_1016945 or MADE_1017100